Organism: Lacrimispora algidixylanolytica. Proteins placed by automatic annotation (unreviewed entries).

Sub-pathway: L-threonine from L-aspartate
Step 1 of 5: aspartate kinase (EC 2.7.2.4). Genes: BET01_05485 (A0A419T008), BET01_00075 (A0A419TBH4)
  L-aspartate + ATP = 4-phospho-L-aspartate + ADP [RHEA:23776]
Step 3 of 5: homoserine dehydrogenase (EC 1.1.1.3). Genes: BET01_00080 (A0A419TBG8)
  L-homoserine + NADP(+) = L-aspartate 4-semialdehyde + NADPH + H(+) [RHEA:15761]

Pathway: L-threonine biosynthesis (amino-acid biosynthesis) in Lacrimispora algidixylanolytica.
